L-leucine biosynthesis in Thermobaculum terrenum ATCC BAA-798

Class: Amino-acid biosynthesis. Proteins placed by automatic annotation (unreviewed entries).

Sub-pathway: L-leucine from 3-methyl-2-oxobutanoate
Step 2 of 4: 3-isopropylmalate dehydratase (EC 4.2.1.33). Genes: leuC (Tter_0194, D1CDW0), leuD (Tter_0195, D1CDW1), leuC (Tter_2762, D1CIS8), leuD (Tter_2763, D1CIS9)
  (2R,3S)-3-isopropylmalate = (2S)-2-isopropylmalate [RHEA:32287]
Step 3 of 4: 3-isopropylmalate dehydrogenase (EC 1.1.1.85). Genes: leuB (Tter_0192, D1CDV8)
  (2R,3S)-3-isopropylmalate + NAD(+) = 4-methyl-2-oxopentanoate + CO2 + NADH [RHEA:32271]
Step 4 of 4: branched-chain-amino-acid transaminase (EC 2.6.1.42). Genes: ilvE (Tter_0782, D1CFJ3)
  L-leucine + 2-oxoglutarate = 4-methyl-2-oxopentanoate + L-glutamate [RHEA:18321]
  L-isoleucine + 2-oxoglutarate = (S)-3-methyl-2-oxopentanoate + L-glutamate [RHEA:24801]
  L-valine + 2-oxoglutarate = 3-methyl-2-oxobutanoate + L-glutamate [RHEA:24813]
Step 4 of 4: branched-chain-amino-acid transaminase (EC 2.6.1.42). Genes: ilvE (Tter_1720, D1CCW1)
  L-leucine + 2-oxoglutarate = 4-methyl-2-oxopentanoate + L-glutamate [RHEA:18321]
  L-valine + 2-oxoglutarate = 3-methyl-2-oxobutanoate + L-glutamate [RHEA:24813]
  L-isoleucine + 2-oxoglutarate = (S)-3-methyl-2-oxopentanoate + L-glutamate [RHEA:24801]
Step 4 of 4: branched-chain-amino-acid transaminase (EC 2.6.1.42). Genes: ilvE (Tter_0191, D1CDV7)
  L-isoleucine + 2-oxoglutarate = (S)-3-methyl-2-oxopentanoate + L-glutamate [RHEA:24801]
  L-valine + 2-oxoglutarate = 3-methyl-2-oxobutanoate + L-glutamate [RHEA:24813]
  L-leucine + 2-oxoglutarate = 4-methyl-2-oxopentanoate + L-glutamate [RHEA:18321]

Not placed at a step:
Other members. Genes: Tter_0190 (D1CDV6)
